Methane metabolism in Actinosynnema pretiosum
Subsystem of ATCC31280 (hongzhonglu/AlphaGEM), a genome-scale metabolic model of Actinosynnema pretiosum. It holds 8 reactions and 10 genes.

1. 5,10-Methylenetetrahydromethanopterin:coenzyme-F420 oxidoreductase (rxn03085_c0), EC 1.5.98.2, 1.5.99.11
   Reduced coenzyme F420 + 5,10-Methylenetetrahydromethanopterin ⇌ Coenzyme F420 + 5-Methyl-H4MPT  (cytosol)
   Genes: 42197.4.peg.5298

2. L tyrosine carboxy lyase tyramine forming (rxn00529_c0), EC 4.1.1.25, 4.1.1.28
   H+ + L-Tyrosine → CO2 + Tyramine  (cytosol)
   Genes: 42197.4.peg.5777 or 42197.4.peg.2347

3. ATP:glycerone phosphotransferase (rxn00744_c0), EC 2.7.1.29
   ATP + Glycerone ⇌ H+ + ADP + Glycerone-phosphate  (cytosol)
   Genes: 42197.4.peg.2730

4. D fructose 1 6 bisphosphate D glyceraldehyde 3 phosphate lyase glycerone phosphate forming (rxn00786_c0), EC 4.1.2.13
   D-fructose-1,6-bisphosphate ⇌ Glycerone-phosphate + Glyceraldehyde3-phosphate  (cytosol)
   Genes: 42197.4.peg.7019

5. D arabino hex 3 ulose 6 phosphate isomerase (rxn03644_c0), EC 5.3.1.27
   D-arabino-6-Phospho-hex-3-ulose ⇌ D-fructose-6-phosphate  (cytosol)
   Genes: 42197.4.peg.1842

6. ATP:D-fructose-6-phosphate 1-phosphotransferase (rxn00545_c0), EC 2.7.1.11
   ATP + D-fructose-6-phosphate ⇌ H+ + ADP + D-fructose-1,6-bisphosphate  (cytosol)
   Genes: 42197.4.peg.1389

7. D-Fructose-1,6-bisphosphate 1-phosphohydrolase (rxn00549_c0), EC 3.1.3.11
   H2O + D-fructose-1,6-bisphosphate → Phosphate + D-fructose-6-phosphate  (cytosol)
   Genes: 42197.4.peg.705

8. ADP:D-fructose-6-phosphate 1-phosphotransferase (rxn04043_c0), EC 2.7.1.146
   ADP + D-fructose-6-phosphate ⇌ 2 H+ + AMP + D-fructose-1,6-bisphosphate  (cytosol)
   Genes: 42197.4.peg.7175 or 42197.4.peg.1499